p53 signaling pathway - Phaenicophaeus curvirostris (chestnut-breasted malkoha)
KEGG pathway pcur04115
Organism: Phaenicophaeus curvirostris (chestnut-breasted malkoha) (Eukaryotes > Animals > Birds > other Neoaves)
The steps and any description are KEGG's general ones. This genome's genes are matched to them by orthology.
Only part of this genome's gene assignments is listed here.
Class: Cellular Processes > Cell growth and death

Interactions and regulation (reference wiring, genes placed by orthology)
Key: -> activation, -| inhibition, => induced expression, =| repressed expression, --- binding, -+- dissociation, ..> indirect effect, -/- lost interaction, ... state change.
CDKN1A -| the complex of CDK6 + CCND1/CCND2/CCND3; the complex of CDK2 + CCNE2/CCNE1
SFN -| the complex of CDK1 + CCNB2
ATR -> CHEK1 (phosphorylation)
GADD45B group (GADD45B, GADD45G, 138723115 [GADD45], 138723361 [GADD45]) -| the complex of CDK1 + CCNB2
CASP8 -> CASP3
SIAH1 ..> CYCS
CYCS -> CASP9
CASP9 -> CASP3
BID ..> CYCS
APAF1 -> CASP9
MDM4 -> MDM2
IGFBP3 -| IGF1

Genes
PTEN (138723999): phosphatidylinositol-3,4,5-trisphosphate 3-phosphatase and dual-specificity protein phosphatase PTEN [K01110; EC 3.1.3.16, 3.1.3.48, 3.1.3.67]
APAF1 (138718514): apoptotic protease-activating factor [K02084]
CDK1 (138724373): cyclin-dependent kinase 1 [K02087; EC 2.7.11.22, 2.7.11.23]
CDK6 (138721982): cyclin-dependent kinase 6 [K02091; EC 2.7.11.22]
BCL2 (138718867): apoptosis regulator Bcl-2 [K02161]
CASP3 (138720111): caspase 3 [K02187; EC 3.4.22.56]
CDK2 (138732871): cyclin-dependent kinase 2 [K02206; EC 2.7.11.22]
CHEK1 (138730793): serine/threonine-protein kinase CHEK1 [K02216; EC 2.7.11.1]
CASP8 (138722527): caspase 8 [K04398; EC 3.4.22.61]
CASP9 (138730107): caspase 9 [K04399; EC 3.4.22.62]
138723115: growth arrest and DNA-damage-inducible protein [K04402]
138723361: growth arrest and DNA-damage-inducible protein [K04402]
GADD45B (138731791): growth arrest and DNA-damage-inducible protein [K04402]
GADD45G (138732995): growth arrest and DNA-damage-inducible protein [K04402]
CCND1 (138720946): G1/S-specific cyclin-D1 [K04503]
SIAH1 (138726543): E3 ubiquitin-protein ligase SIAH1 [K04506; EC 2.3.2.27]
BCL2L1 (138728321): Bcl-2-like 1 (apoptosis regulator Bcl-X) [K04570]
BID (138722663): BH3 interacting domain death agonist [K04726]
IGF1 (138721885): insulin-like growth factor 1 [K05459]
CDKN1A (138730529): cyclin-dependent kinase inhibitor 1A [K06625]
CCNE2 (138719280): G1/S-specific cyclin-E1 [K06626]
CCNE1 (138726436): G1/S-specific cyclin-E1 [K06626]
ATR (138724450): serine/threonine-protein kinase ATR [K06640; EC 2.7.11.1]
MDM2 (138718160): E3 ubiquitin-protein ligase Mdm2 [K06643; EC 2.3.2.27]
SFN (138730176): stratifin [K06644]
TSC2 (138727498): tuberous sclerosis 2 [K07207]
CYCS (138722275): cytochrome c [K08738]
MDM4 (138730693): protein Mdm4 [K10127]
PIDD1 (138721354): leucine-rich repeats and death domain-containing protein [K10130]
PMAIP1 (138733445): phorbol-12-myristate-13-acetate-induced protein 1 [K10131]
EI24 (138730774): etoposide-induced 2.4 mRNA [K10134]
IGFBP3 (138722021): insulin-like growth factor-binding protein 3 [K10138]
SESN1 (138717821): sestrin 1/3 [K10141]
138726139: sestrin 1/3 [K10141]
SESN3 (138735405): sestrin 1/3 [K10141]
STEAP3 (138722826): metalloreductase STEAP3 [K10142; EC 1.16.1.-]
COP1 (138723505): E3 ubiquitin-protein ligase RFWD2 [K10143; EC 2.3.2.27]
RCHY1 (138719738): RING finger and CHY zinc finger domain-containing protein 1 [K10144; EC 2.3.2.27]
CCNG1 (138726965): cyclin G1 [K10145]
PPM1D (138729529): protein phosphatase 1D [K10147; EC 3.1.3.16]
TP73 (138729970): tumor protein p73 [K10148]
CCND2 (138723857): G1/S-specific cyclin-D2 [K10151]
CCND3 (138730717): G1/S-specific cyclin-D3 [K10152]
RRM2 (138717542): ribonucleoside-diphosphate reductase subunit M2 [K10808; EC 1.17.4.1]
RRM2B (138719315): ribonucleoside-diphosphate reductase subunit M2 [K10808; EC 1.17.4.1]
THBS1 (138721289): thrombospondin 1 [K16857]
CCNB2 (138725885): G2/mitotic-specific cyclin-B2 [K21770]
AIFM2 (138723867): apoptosis-inducing factor 2 [K22745]
